DTDP-L-rhamnose biosynthesis in Butyrivibrio proteoclasticus B316

Class: Carbohydrate biosynthesis. Proteins placed by automatic annotation (unreviewed entries).

Member: dTDP-4-dehydrorhamnose 3,5-epimerase (EC 5.1.3.13). Genes: rfbC2 (bpr_I0548, E0S0G9)
  dTDP-4-dehydro-6-deoxy-alpha-D-glucose = dTDP-4-dehydro-beta-L-rhamnose [RHEA:16969]
Other members. Genes: rfbD1 (bpr_I2582, E0RXA4), rfbD2 (bpr_I0579, E0S0J9)
